Organism: Krasilnikoviella flava. Proteins placed by automatic annotation (unreviewed entries).

Sub-pathway: sulfite from sulfate
Step 1 of 3: sulfate adenylyltransferase (EC 2.7.7.4). Genes: cysN (SAMN04324258_0216, A0A1T5I9Q6)
  sulfate + ATP + H(+) = adenosine 5'-phosphosulfate + diphosphate [RHEA:18133]
Step 2 of 3: adenylyl-sulfate kinase (EC 2.7.1.25). Genes: cysC (SAMN04324258_0220, A0A1T5IA46)
  adenosine 5'-phosphosulfate + ATP = 3'-phosphoadenylyl sulfate + ADP + H(+) [RHEA:24152]

Pathway: hydrogen sulfide biosynthesis (sulfur metabolism) in Krasilnikoviella flava.
